Siroheme biosynthesis in Brevibacillus antibioticus

Class: Porphyrin-containing compound metabolism. Proteins placed by automatic annotation (unreviewed entries).

Sub-pathway: sirohydrochlorin from precorrin-2
Step 1 of 1: precorrin-2 dehydrogenase (EC 1.3.1.76). Genes: E8L90_16525 (A0A4U2Y8M1)
  precorrin-2 + NAD(+) = sirohydrochlorin + NADH + 2 H(+) [RHEA:15613]
